Organism: Nonomuraea polychroma. Proteins placed by automatic annotation (unreviewed entries).

Other members. Genes: lspA (EDD27_1880, A0A438M1K6)

Pathway: lipoprotein biosynthesis (signal peptide cleavage) (protein modification) in Nonomuraea polychroma.
